Organism: Pseudothioclava arenosa. Proteins placed by automatic annotation (unreviewed entries).

Member: 3-hydroxyisobutyrate dehydrogenase (EC 1.1.1.31). Genes: mmsB (CLN94_04015, A0A2A4CNV0)
  3-hydroxy-2-methylpropanoate + NAD(+) = 2-methyl-3-oxopropanoate + NADH + H(+) [RHEA:17681]

Pathway: L-valine degradation (amino-acid degradation) in Pseudothioclava arenosa.
